FMN biosynthesis in Paracoccidioides lutzii

Class: Cofactor biosynthesis. Proteins placed by automatic annotation (unreviewed entries).

Sub-pathway: FMN from riboflavin (ATP route)
Step 1 of 1: riboflavin kinase (EC 2.7.1.26). Genes: PAAG_01031 (C1GR86)
  riboflavin + ATP = FMN + ADP + H(+) [RHEA:14357]
